Folate Metabolism in Brachyspira alvinipulli ATCC 51933
Subsystem of EMBL GEMs Brachyspira alvinipulli ATCC 51933, a genome-scale metabolic model of Brachyspira alvinipulli ATCC 51933. It holds 7 reactions and 6 genes.
The model file names no subsystems; reactions are grouped by the subsystem or pathway that their identifiers have in BiGG, VMH, KEGG or MetaCyc, so a group may be only a fragment of its pathway.

- ATP + Formate + 5,6,7,8-Tetrahydrofolate => 10-Formyltetrahydrofolate + ADP + Phosphate in the cytosol. Formate-tetrahydrofolate ligase (EC 6.3.4.3), encoded by WP_028330839.1 or WP_038375215.1.
- H2O + 5,10-Methenyltetrahydrofolate <=> 10-Formyltetrahydrofolate + H+ in the cytosol. Methenyltetrahydrofolate cyclohydrolase (EC 3.5.4.9), encoded by WP_028330839.1 or WP_028331124.1 or WP_038375215.1.
- Glycolaldehyde + H2O + NAD+ => Glycolate + 2 H+ + NADH in the cytosol. Glycolaldehyde dehydrogenase (EC 1.2.1.21), encoded by WP_028328483.1.
- 5,10-Methylenetetrahydrofolate + NADP+ <=> 5,10-Methenyltetrahydrofolate + NADPH in the cytosol. Methylenetetrahydrofolate dehydrogenase (NADP) (EC 1.5.1.5), encoded by WP_038375215.1.
- 2 H+ + 5,10-Methylenetetrahydrofolate + NADPH => 5-Methyltetrahydrofolate + NADP+ in the cytosol. 5 10 methylenetetrahydrofolatereductase  NADPH (EC 1.5.1.20), encoded by WP_028328405.1.
- 7,8-Dihydrofolate + NADP+ <=> NADPH + Folate in the cytosol. Dihydrofolate reductase, encoded by WP_028328608.1.
- NADPH + Folate => 7,8-Dihydrofolate + NADP+ in the cytosol. Folate reductase (EC 1.5.1.3), encoded by WP_028328608.1.

Genes: WP_028328608.1, WP_028330839.1, WP_038375215.1, WP_028328483.1, WP_028331124.1, WP_028328405.1